Organism: Sinobaca qinghaiensis. Proteins placed by automatic annotation (unreviewed entries).

Sub-pathway: (S)-allantoin from urate
Step 1 of 3: factor independent urate hydroxylase (EC 1.7.3.3). Genes: ATL39_0617 (A0A419V8R3)
  urate + O2 + H2O = 5-hydroxyisourate + H2O2 [RHEA:21368]
Step 3 of 3: 2-oxo-4-hydroxy-4-carboxy-5-ureidoimidazoline decarboxylase (EC 4.1.1.97). Genes: ATL39_2632 (A0A419UZV0)
  5-hydroxy-2-oxo-4-ureido-2,5-dihydro-1H-imidazole-5-carboxylate + H(+) = (S)-allantoin + CO2 [RHEA:26301]

Pathway: urate degradation (purine metabolism) in Sinobaca qinghaiensis.
